MapMan bin: Secondary metabolism > terpenoids > carotenoid biosynthesis > apocarotenoids > class-CCD4 carotenoid cleavage dioxygenase
Species: Lupinus albus
Database: MapMan bin assignment (PLAZA 5.0)
Identifier: 9.1.6.3.2
Parent bin: Secondary metabolism > terpenoids > carotenoid biosynthesis > apocarotenoids

Genes assigned to this bin (1):
- Lalb_Chr16g0380311
